# mRNA surveillance pathway - Methanosphaera sp. ISO3-F5
KEGG pathway meis03015
Organism: Methanosphaera sp. ISO3-F5 (Prokaryotes > Archaea > Methanobacteriota > Methanosphaera)
The steps and any description are KEGG's general ones. This genome's genes are matched to them by orthology.
Class: Genetic Information Processing > Translation

The mRNA surveillance pathway is a quality control mechanism that detects and degrades abnormal mRNAs. These pathways include nonsense-mediated mRNA decay (NMD), nonstop mRNA decay (NSD), and no-go decay (NGD). NMD is a mechanism that eliminates mRNAs containing premature translation-termination codons (PTCs). In vertebrates, PTCs trigger efficient NMD when located upstream of an exon junction complex (EJC). Upf3, together with Upf1 and Upf2, may signal the presence of the PTC to the 5'end of the transcript, resulting in decapping and rapid exonucleolytic digestion of the mRNA. In the NSD pathway, which targets mRNAs lacking termination codons, the ribosome is believed to translate through the 3' untranslated region and stall at the end of the poly(A) tail. NSD involves an eRF3-like protein, Ski7p, which is hypothesized to bind the empty A site of the ribosome and recruit the exosome to degrade the mRNA from the 3' end. NGD targets mRNAs with stalls in translation elongation for endonucleolytic cleavage in a process involving the Dom34 and Hbs1 proteins.

Genes
prf1 (PXD04_00315): peptide chain release factor aRF-1 [K03265]
PXD04_02210: mRNA surveillance protein pelota [K06965]
